Pathway: Lysine biosynthesis - Acinetobacter dispersus
KEGG pathway ads00300
Organism: Acinetobacter dispersus (Prokaryotes > Bacteria > other Gammaproteobacteria > Acinetobacter)
The steps and any description are KEGG's general ones. This genome's genes are matched to them by orthology.
Class: Metabolism > Amino acid metabolism

[Lysine biosynthesis, succinyl-DAP pathway, aspartate => lysine (module M00016, complete in this genome)]
Step 1: L-Aspartate => 4-Phospho-L-aspartate. ATP + L-Aspartate <=> ADP + 4-Phospho-L-aspartate (R00480, EC 2.7.2.4). Catalysed by aspartate kinase: FPL17_07865.
Step 2: 4-Phospho-L-aspartate => L-Aspartate 4-semialdehyde. L-Aspartate 4-semialdehyde + Orthophosphate + NADP+ <=> 4-Phospho-L-aspartate + NADPH + H+ (R02291, EC 1.2.1.11). Catalysed by aspartate-semialdehyde dehydrogenase: asd (FPL17_12030).
Step 3: L-Aspartate 4-semialdehyde => (2S,4S)-4-Hydroxy-2,3,4,5-tetrahydrodipicolinate. L-Aspartate 4-semialdehyde + Pyruvate <=> (2S,4S)-4-Hydroxy-2,3,4,5-tetrahydrodipicolinate + H2O (R10147, EC 4.3.3.7). Catalysed by 4-hydroxy-tetrahydrodipicolinate synthase: FPL17_09325, FPL17_14705.
Step 4: (2S,4S)-4-Hydroxy-2,3,4,5-tetrahydrodipicolinate => 2,3,4,5-Tetrahydrodipicolinate. 2,3,4,5-Tetrahydrodipicolinate + NAD+ + H2O <=> (2S,4S)-4-Hydroxy-2,3,4,5-tetrahydrodipicolinate + NADH + H+ (R04198, EC 1.17.1.8). Catalysed by 4-hydroxy-tetrahydrodipicolinate reductase: dapB (FPL17_14585). Alternatively: 2,3,4,5-Tetrahydrodipicolinate + NADP+ + H2O <=> (2S,4S)-4-Hydroxy-2,3,4,5-tetrahydrodipicolinate + NADPH + H+ (R04199, EC 1.17.1.8). Catalysed by 4-hydroxy-tetrahydrodipicolinate reductase: dapB.
Step 5: 2,3,4,5-Tetrahydrodipicolinate => N-Succinyl-2-L-amino-6-oxoheptanedioate. Succinyl-CoA + 2,3,4,5-Tetrahydrodipicolinate + H2O <=> CoA + N-Succinyl-2-L-amino-6-oxoheptanedioate (R04365, EC 2.3.1.117). Catalysed by 2,3,4,5-tetrahydropyridine-2,6-dicarboxylate N-succinyltransferase: dapD (FPL17_08195).
Step 6: N-Succinyl-2-L-amino-6-oxoheptanedioate <=> N-Succinyl-LL-2,6-diaminoheptanedioate. N-Succinyl-LL-2,6-diaminoheptanedioate + 2-Oxoglutarate <=> N-Succinyl-2-L-amino-6-oxoheptanedioate + L-Glutamate (R04475, EC 2.6.1.17). Catalysed by acetylornithine/N-succinyldiaminopimelate aminotransferase: FPL17_04415; N-succinyldiaminopimelate aminotransferase: dapC (FPL17_07095).
Step 7: N-Succinyl-LL-2,6-diaminoheptanedioate => LL-2,6-Diaminoheptanedioate. N-Succinyl-LL-2,6-diaminoheptanedioate + H2O <=> Succinate + LL-2,6-Diaminoheptanedioate (R02734, EC 3.5.1.18). Catalysed by succinyl-diaminopimelate desuccinylase: dapE (FPL17_18150).
Step 8: LL-2,6-Diaminoheptanedioate <=> meso-2,6-Diaminoheptanedioate (R02735, EC 5.1.1.7). Catalysed by diaminopimelate epimerase: dapF (FPL17_08525).
Step 9: meso-2,6-Diaminoheptanedioate => L-Lysine. meso-2,6-Diaminoheptanedioate <=> L-Lysine + CO2 (R00451, EC 4.1.1.20). Catalysed by diaminopimelate decarboxylase: lysA (FPL17_08530).

[Further reactions]
* meso-2,6-Diaminoheptanedioate => UDP-N-acetylmuramoyl-L-alanyl-gamma-D-glutamyl-meso-2,6-diaminopimelate. ATP + UDP-N-acetylmuramoyl-L-alanyl-D-glutamate + meso-2,6-Diaminoheptanedioate <=> ADP + Orthophosphate + UDP-N-acetylmuramoyl-L-alanyl-gamma-D-glutamyl-meso-2,6-diaminopimelate (R02788, EC 6.3.2.13). Catalysed by UDP-N-acetylmuramoyl-L-alanyl-D-glutamate--2,6-diaminopimelate ligase: FPL17_15840.
* UDP-N-acetylmuramoyl-L-alanyl-gamma-D-glutamyl-meso-2,6-diaminopimelate => UDP-N-acetylmuramoyl-L-alanyl-D-glutamyl-6-carboxy-L-lysyl-D-alanyl-D-alanine. ATP + UDP-N-acetylmuramoyl-L-alanyl-gamma-D-glutamyl-meso-2,6-diaminopimelate + D-Alanyl-D-alanine <=> ADP + Orthophosphate + UDP-N-acetylmuramoyl-L-alanyl-D-glutamyl-6-carboxy-L-lysyl-D-alanyl-D-alanine (R04617, EC 6.3.2.10). Catalysed by UDP-N-acetylmuramoyl-tripeptide--D-alanyl-D-alanine ligase: FPL17_15845.
* L-Homoserine <=> L-Aspartate 4-semialdehyde. L-Homoserine + NAD+ <=> L-Aspartate 4-semialdehyde + NADH + H+ (R01773, EC 1.1.1.3). Catalysed by homoserine dehydrogenase: FPL17_13000.
* L-Homoserine <=> L-Aspartate 4-semialdehyde. L-Homoserine + NADP+ <=> L-Aspartate 4-semialdehyde + NADPH + H+ (R01775, EC 1.1.1.3). Catalysed by homoserine dehydrogenase: FPL17_13000.

[Compounds on the reference map, across all species]
Acetyl-CoA; 2-Oxoglutarate; L-Lysine; L-Aspartate; L-Homoserine; 2-Oxoadipate; L-Aspartate 4-semialdehyde; N6-(L-1,3-Dicarboxypropyl)-L-lysine; LL-2,6-Diaminoheptanedioate; meso-2,6-Diaminoheptanedioate; L-2-Aminoadipate; (R)-2-Hydroxybutane-1,2,4-tricarboxylate; 4-Phospho-L-aspartate; L-2-Amino-6-oxoheptanedioate; 2,3,4,5-Tetrahydrodipicolinate; (Z)-But-1-ene-1,2,4-tricarboxylate; L-2-Aminoadipate 6-semialdehyde; N6-Acetyl-LL-2,6-diaminoheptanedioate; N-Succinyl-LL-2,6-diaminoheptanedioate; N-Succinyl-2-L-amino-6-oxoheptanedioate; UDP-N-acetylmuramoyl-L-alanyl-gamma-D-glutamyl-meso-2,6-diaminopimelate; UDP-N-acetylmuramoyl-L-alanyl-D-glutamyl-6-carboxy-L-lysyl-D-alanyl-D-alanine; alpha-Aminoadipoyl-S-acyl enzyme; N-Acetyl-L-2-amino-6-oxopimelate; L-2-Aminoadipate adenylate; Homoisocitrate; L-Pyrrolysine; LysW-gamma-L-alpha-aminoadipate; LysW-gamma-L-alpha-aminoadipyl 6-phosphate; LysW-gamma-L-alpha-aminoadipate 6-semialdehyde; LysW-gamma-L-lysine; (2S,4S)-4-Hydroxy-2,3,4,5-tetrahydrodipicolinate; (2R,3R)-3-Methylornithine; (2R,3R)-3-Methylornithinyl-N6-lysine; (2R,3R)-3-Methylglutamyl-5-semialdehyde-N6-lysine

[Modules complete in this genome]
* Lysine biosynthesis, succinyl-DAP pathway, aspartate => lysine (M00016)

[Related pathways]
* Glycolysis / Gluconeogenesis; Citrate cycle (TCA cycle); Alanine, aspartate and glutamate metabolism; Glycine, serine and threonine metabolism; Lysine degradation; Peptidoglycan biosynthesis; Pyruvate metabolism
